Galactose metabolism in Leminorella richardii

Class: Carbohydrate metabolism. Proteins placed by automatic annotation (unreviewed entries).

Member: galactokinase (EC 2.7.1.6). Genes: galK (NCTC12151_02165, A0A2X4URU0)
  alpha-D-galactose + ATP = alpha-D-galactose 1-phosphate + ADP + H(+) [RHEA:13553]
Member: UDP-glucose--hexose-1-phosphate uridylyltransferase (EC 2.7.7.12). Genes: galT (NCTC12151_02163, A0A2X4V8E6)
  alpha-D-galactose 1-phosphate + UDP-alpha-D-glucose = alpha-D-glucose 1-phosphate + UDP-alpha-D-galactose [RHEA:13989]
Member: UDP-glucose 4-epimerase (EC 5.1.3.2). Genes: galE_3 (NCTC12151_02162, A0A2X4USY5)
  UDP-alpha-D-glucose = UDP-alpha-D-galactose [RHEA:22168]
